Organism: Cucumis melo
Source: PlantRegMap
Method: promoter scan with the factor's binding motif, no further support

Genes with the motif in their promoter (651):
MELO3C000001, MELO3C000067, MELO3C000120, MELO3C000124, MELO3C000342, MELO3C000610, MELO3C000723, MELO3C000757, MELO3C000780, MELO3C000821, MELO3C000879, MELO3C000894, MELO3C002000, MELO3C002104, MELO3C002117, MELO3C002244, MELO3C002245, MELO3C002259, MELO3C002346, MELO3C002349, MELO3C002409, MELO3C002423, MELO3C002484, MELO3C002621, MELO3C002634,
MELO3C002726, MELO3C002735, MELO3C002740, MELO3C002743, MELO3C002745, MELO3C002754, MELO3C002757, MELO3C002819, MELO3C003282, MELO3C003350, MELO3C003365, MELO3C003367, MELO3C003399, MELO3C003445, MELO3C003502, MELO3C003521, MELO3C003525, MELO3C003582, MELO3C003630, MELO3C003641, MELO3C003652, MELO3C003660, MELO3C003672, MELO3C003717, MELO3C003726,
MELO3C003778, MELO3C003826, MELO3C003838, MELO3C003846, MELO3C003952, MELO3C003975, MELO3C003979, MELO3C003999, MELO3C004072, MELO3C004088, MELO3C004102, MELO3C004253, MELO3C004256, MELO3C004279, MELO3C004284, MELO3C004320, MELO3C004324, MELO3C004439, MELO3C004457, MELO3C004494, MELO3C004566, MELO3C004651, MELO3C004667, MELO3C004720, MELO3C004732,
MELO3C004889, MELO3C004930, MELO3C004933, MELO3C004966, MELO3C004968, MELO3C005013, MELO3C005140, MELO3C005192, MELO3C005196, MELO3C005233, MELO3C005254, MELO3C005266, MELO3C005275, MELO3C005320, MELO3C005340, MELO3C005352, MELO3C005364, MELO3C005502, MELO3C005538, MELO3C005549, MELO3C005577, MELO3C005590, MELO3C005617, MELO3C005630, MELO3C005655,
MELO3C005677, MELO3C005709, MELO3C005723, MELO3C005724, MELO3C005804, MELO3C005821, MELO3C005956, MELO3C005965, MELO3C006004, MELO3C006010, MELO3C006036, MELO3C006039, MELO3C006071, MELO3C006101, MELO3C006354, MELO3C006363, MELO3C006378, MELO3C006397, MELO3C006415, MELO3C006490, MELO3C006493, MELO3C006501, MELO3C006786, MELO3C006802, MELO3C006829,
MELO3C006860, MELO3C006862, MELO3C006880, MELO3C006918, MELO3C006960, MELO3C007017, MELO3C007039, MELO3C007041, MELO3C007061, MELO3C007083, MELO3C007095, MELO3C007128, MELO3C007173, MELO3C007210, MELO3C007266, MELO3C007283, MELO3C007287, MELO3C007296, MELO3C007333, MELO3C007371, MELO3C007387, MELO3C007392, MELO3C007422, MELO3C007478, MELO3C007519,
MELO3C007522, MELO3C007525, MELO3C007548, MELO3C007569, MELO3C007681, MELO3C007694, MELO3C007766, MELO3C007772, MELO3C007800, MELO3C007814, MELO3C007918, MELO3C008044, MELO3C008051, MELO3C008060, MELO3C008166, MELO3C008214, MELO3C008265, MELO3C008269, MELO3C008289, MELO3C008367, MELO3C008371, MELO3C008376, MELO3C008382, MELO3C008393, MELO3C008421,
MELO3C008498, MELO3C008500, MELO3C008501, MELO3C008515, MELO3C008599, MELO3C008635, MELO3C008651, MELO3C008731, MELO3C008747, MELO3C008836, MELO3C008924, MELO3C008931, MELO3C008967, MELO3C008982, MELO3C008987, MELO3C009000, MELO3C009029, MELO3C009104, MELO3C009151, MELO3C009160, MELO3C009228, MELO3C009270, MELO3C009326, MELO3C009362, MELO3C009458,
MELO3C009522, MELO3C009551, MELO3C009581, MELO3C009605, MELO3C009630, MELO3C009699, MELO3C009704, MELO3C009734, MELO3C009745, MELO3C009758, MELO3C009767, MELO3C009811, MELO3C009817, MELO3C009871, MELO3C009905, MELO3C009910, MELO3C009932, MELO3C009953, MELO3C009981, MELO3C010014, MELO3C010090, MELO3C010145, MELO3C010196, MELO3C010291, MELO3C010298,
MELO3C010360, MELO3C010407, MELO3C010413, MELO3C010452, MELO3C010491, MELO3C010530, MELO3C010621, MELO3C010639, MELO3C010710, MELO3C010786, MELO3C010789, MELO3C010812, MELO3C010883, MELO3C010956, MELO3C010966, MELO3C011007, MELO3C011063, MELO3C011086, MELO3C011114, MELO3C011227, MELO3C011277, MELO3C011291, MELO3C011318, MELO3C011327, MELO3C011365,
MELO3C011400, MELO3C011409, MELO3C011412, MELO3C011424, MELO3C011442, MELO3C011474, MELO3C011502, MELO3C011560, MELO3C011616, MELO3C011634, MELO3C011656, MELO3C011708, MELO3C011718, MELO3C011726, MELO3C011806, MELO3C011810, MELO3C011883, MELO3C011891, MELO3C011946, MELO3C011968, MELO3C011977, MELO3C012001, MELO3C012020, MELO3C012094, MELO3C012131,
MELO3C012239, MELO3C012328, MELO3C012335, MELO3C012538, MELO3C012557, MELO3C012640, MELO3C012715, MELO3C012748, MELO3C012776, MELO3C012791, MELO3C012800, MELO3C012812, MELO3C012854, MELO3C012885, MELO3C012889, MELO3C012965, MELO3C012992, MELO3C013116, MELO3C013123, MELO3C013131, MELO3C013146, MELO3C013291, MELO3C013301, MELO3C013389, MELO3C013516,
MELO3C013600, MELO3C013605, MELO3C013615, MELO3C013616, MELO3C013678, MELO3C013703, MELO3C013715, MELO3C013759, MELO3C013835, MELO3C013843, MELO3C013886, MELO3C013906, MELO3C014045, MELO3C014145, MELO3C014167, MELO3C014170, MELO3C014199, MELO3C014219, MELO3C014237, MELO3C014254, MELO3C014278, MELO3C014284, MELO3C014296, MELO3C014302, MELO3C014395,
MELO3C014414, MELO3C014458, MELO3C014473, MELO3C014487, MELO3C014572, MELO3C014608, MELO3C014618, MELO3C014656, MELO3C014676, MELO3C014679, MELO3C014692, MELO3C014707, MELO3C014714, MELO3C014748, MELO3C014757, MELO3C014792, MELO3C014821, MELO3C014847, MELO3C014895, MELO3C014899, MELO3C014930, MELO3C014955, MELO3C014962, MELO3C014985, MELO3C015032,
MELO3C015074, MELO3C015233, MELO3C015239, MELO3C015247, MELO3C015248, MELO3C015265, MELO3C015274, MELO3C015315, MELO3C015351, MELO3C015514, MELO3C015641, MELO3C015711, MELO3C015737, MELO3C015786, MELO3C015808, MELO3C015857, MELO3C016027, MELO3C016109, MELO3C016158, MELO3C016195, MELO3C016215, MELO3C016220, MELO3C016308, MELO3C016333, MELO3C016376,
MELO3C016399, MELO3C016438, MELO3C016440, MELO3C016488, MELO3C016496, MELO3C016506, MELO3C016520, MELO3C016542, MELO3C016654, MELO3C016684, MELO3C016700, MELO3C016712, MELO3C016753, MELO3C016763, MELO3C016856, MELO3C016864, MELO3C016888, MELO3C016954, MELO3C017014, MELO3C017028, MELO3C017070, MELO3C017071, MELO3C017084, MELO3C017097, MELO3C017137,
MELO3C017231, MELO3C017232, MELO3C017340, MELO3C017390, MELO3C017409, MELO3C017418, MELO3C017430, MELO3C017542, MELO3C017626, MELO3C017639, MELO3C017640, MELO3C017717, MELO3C017774, MELO3C017786, MELO3C017848, MELO3C017851, MELO3C017867, MELO3C017884, MELO3C017926, MELO3C018031, MELO3C018059, MELO3C018082, MELO3C018102, MELO3C018128, MELO3C018292,
MELO3C018384, MELO3C018412, MELO3C018429, MELO3C018449, MELO3C018478, MELO3C018533, MELO3C018560, MELO3C018579, MELO3C018583, MELO3C018584, MELO3C018598, MELO3C018599, MELO3C018633, MELO3C018646, MELO3C018729, MELO3C018885, MELO3C018890, MELO3C018899, MELO3C018971, MELO3C019041, MELO3C019054, MELO3C019066, MELO3C019092, MELO3C019093, MELO3C019096,
MELO3C019097, MELO3C019104, MELO3C019111, MELO3C019133, MELO3C019167, MELO3C019324, MELO3C019336, MELO3C019404, MELO3C019465, MELO3C019568, MELO3C019581, MELO3C019587, MELO3C019675, MELO3C019700, MELO3C019787, MELO3C019810, MELO3C019828, MELO3C019831, MELO3C019926, MELO3C019943, MELO3C019986, MELO3C019987, MELO3C020008, MELO3C020009, MELO3C020019,
MELO3C020038, MELO3C020046, MELO3C020079, MELO3C020118, MELO3C020124, MELO3C020186, MELO3C020219, MELO3C020241, MELO3C020286, MELO3C020303, MELO3C020321, MELO3C020347, MELO3C020351, MELO3C020372, MELO3C020393, MELO3C020402, MELO3C020451, MELO3C020457, MELO3C020466, MELO3C020493, MELO3C020505, MELO3C020525, MELO3C020532, MELO3C020547, MELO3C020556,
MELO3C020645, MELO3C020715, MELO3C020721, MELO3C020773, MELO3C020939, MELO3C020956, MELO3C021030, MELO3C021074, MELO3C021129, MELO3C021135, MELO3C021181, MELO3C021186, MELO3C021205, MELO3C021211, MELO3C021219, MELO3C021351, MELO3C021380, MELO3C021442, MELO3C021449, MELO3C021494, MELO3C021507, MELO3C021509, MELO3C021707, MELO3C021756, MELO3C021765,
MELO3C021802, MELO3C021858, MELO3C021866, MELO3C021875, MELO3C021928, MELO3C021976, MELO3C021984, MELO3C022138, MELO3C022155, MELO3C022275, MELO3C022289, MELO3C022343, MELO3C022389, MELO3C022480, MELO3C022498, MELO3C022537, MELO3C022557, MELO3C022605, MELO3C022620, MELO3C022641, MELO3C022708, MELO3C022784, MELO3C022801, MELO3C022829, MELO3C022877,
MELO3C022896, MELO3C022985, MELO3C023057, MELO3C023058, MELO3C023079, MELO3C023131, MELO3C023155, MELO3C023225, MELO3C023314, MELO3C023396, MELO3C023409, MELO3C023414, MELO3C023440, MELO3C023450, MELO3C023458, MELO3C023477, MELO3C023582, MELO3C023609, MELO3C023638, MELO3C023651, MELO3C023657, MELO3C023697, MELO3C023828, MELO3C023956, MELO3C024000,
MELO3C024019, MELO3C024042, MELO3C024095, MELO3C024101, MELO3C024108, MELO3C024116, MELO3C024195, MELO3C024208, MELO3C024214, MELO3C024264, MELO3C024278, MELO3C024356, MELO3C024422, MELO3C024518, MELO3C024546, MELO3C024592, MELO3C024678, MELO3C024723, MELO3C024754, MELO3C024792, MELO3C024797, MELO3C024821, MELO3C024941, MELO3C024957, MELO3C024970,
MELO3C024987, MELO3C025016, MELO3C025094, MELO3C025130, MELO3C025172, MELO3C025274, MELO3C025326, MELO3C025484, MELO3C025506, MELO3C025525, MELO3C025621, MELO3C025749, MELO3C025852, MELO3C025875, MELO3C025885, MELO3C026000, MELO3C026016, MELO3C026035, MELO3C026036, MELO3C026081, MELO3C026087, MELO3C026198, MELO3C026214, MELO3C026221, MELO3C026271,
MELO3C026304, MELO3C026315, MELO3C026316, MELO3C026396, MELO3C026437, MELO3C026451, MELO3C026529, MELO3C026552, MELO3C026560, MELO3C026728, MELO3C026737, MELO3C026832, MELO3C026859, MELO3C026879, MELO3C026920, MELO3C026942, MELO3C026944, MELO3C026952, MELO3C027012, MELO3C027113, MELO3C027136, MELO3C027217, MELO3C027289, MELO3C027315, MELO3C027319,
MELO3C027421

Regulon: MELO3C024001 targets
